Histidine metabolism in Neisseria brasiliensis
Subsystem of 2666100.4 (emmamglass/PATHGENN), a genome-scale metabolic model of Neisseria brasiliensis. It holds 11 reactions and 15 genes.
The model file names no subsystems; reactions are grouped by the subsystem or pathway that their identifiers have in BiGG, VMH, KEGG or MetaCyc, so a group may be only a fragment of its pathway.
The model names genes by KEGG entries, such as nbl:GJV52_02280. These are probably homologs, not this organism's own genes.

- L-Histidinol + NAD ⇌ NADH + H+ + L-Histidinal in the cytosol. Histidinol dehydrogenase (EC 1.1.1.23), encoded by nbl:GJV52_02280.
- L-Histidinal + H2O + NAD ⇌ NADH + 2 H+ + L-Histidine in the cytosol. Histidinal dehydrogenase (EC 1.1.1.23), encoded by nbl:GJV52_02280.
- L-Histidine + H+ → Histamine + CO2 in the cytosol. L-Histidine Carboxy-Lyase (Histamine-Forming) (EC 4.1.1.22, 4.1.1.28), encoded by lep:Lepto7376_0439.
- ATP + PRPP → Phosphoribosyl-ATP + PPi + H+ in the cytosol. Phosphoribosyladenosine Triphosphate:Pyrophosphate Phosphoribosyltransferase (EC 2.4.2.17), encoded by nbl:GJV52_10030 or nbl:GJV52_02275.
- H2O + Phosphoribosyl-ATP → Phosphoribosyl-AMP + PPi + 2 H+ in the cytosol. Phosphoribosyl-Atp Pyrophosphatase (EC 3.6.1.31), encoded by vff:VITFI_CDS0187 or nbl:GJV52_02745.
- H2O + Phosphoribosyl-AMP ⇌ phosphoribosylformiminoaicar-phosphate in the cytosol. 1-(5-phospho-D-ribosyl)-AMP 1,6-hydrolase (EC 3.5.4.19), encoded by vff:VITFI_CDS0187 or nbl:GJV52_02740.
- phosphoribosylformiminoaicar-phosphate ⇌ phosphoribulosylformimino-AICAR-phosphate in the cytosol. 1-(5-Phosphoribosyl)-5-[(5-Phosphoribosylamino)Methylideneamino]Imidazole-4-Carboxamide Ketol-Isomerase (EC 5.3.1.16), encoded by sali:L593_08420 or nbl:GJV52_02720.
- L-Glutamine + phosphoribulosylformimino-AICAR-phosphate → D-erythro-imidazol-glycerol-phosphate + AICAR + L-Glutamate + H+ in the cytosol. GLUTAMIDOTRANS-RXN (EC 2.4.2.-, 4.1.3.-, 4.3.2.10), encoded by rsy:RSUY_05230 or nbl:GJV52_02730 or nbl:GJV52_02715.
- L-Glutamate + imidazole acetol-phosphate ⇌ L-histidinol-phosphate + 2-Oxoglutarate in the cytosol. 5-Amino-2-oxopentanoate:2-oxoglutarate aminotransferase (EC 2.6.1.9), encoded by nbl:GJV52_08845.
- D-erythro-imidazol-glycerol-phosphate → imidazole acetol-phosphate + H2O in the cytosol. D-erythro-1-(Imidazol-4-yl)glycerol 3-phosphate hydro-lyase (EC 4.2.1.19), encoded by nbl:GJV52_08840.
- Imidazole acetaldehyde + H2O + NAD ⇌ 4-Imidazoleacetate + NADH + 2 H+ in the cytosol. Imidazole acetaldehyde:NAD+ oxidoreductase (EC 1.2.1.3), encoded by nbl:GJV52_00495.

Genes: sali:L593_08420, nbl:GJV52_02720, lep:Lepto7376_0439, rsy:RSUY_05230, nbl:GJV52_02730, nbl:GJV52_02715, nbl:GJV52_02280, nbl:GJV52_10030, nbl:GJV52_02275, vff:VITFI_CDS0187, nbl:GJV52_02745, nbl:GJV52_02740, nbl:GJV52_08840, nbl:GJV52_00495, nbl:GJV52_08845